# Histidine metabolism - Methylomonas denitrificans
KEGG pathway mdn00340
Organism: Methylomonas denitrificans (Prokaryotes > Bacteria > other Gammaproteobacteria > Methylomonas)
Genes are placed on KEGG's reference pathway by orthology. The organism may not use every step.
Class: Metabolism > Amino acid metabolism

[Histidine biosynthesis, PRPP => histidine (module M00026, complete in this genome)]
Step 1: 5-Phospho-alpha-D-ribose 1-diphosphate <=> 1-(5-Phospho-D-ribosyl)-ATP. 1-(5-Phospho-D-ribosyl)-ATP + Diphosphate <=> ATP + 5-Phospho-alpha-D-ribose 1-diphosphate (R01071, EC 2.4.2.17). Catalysed by ATP phosphoribosyltransferase: hisG (JT25_007265); ATP phosphoribosyltransferase regulatory subunit: hisZ (JT25_017100).
Step 2: 1-(5-Phospho-D-ribosyl)-ATP => Phosphoribosyl-AMP. 1-(5-Phospho-D-ribosyl)-ATP + H2O <=> Phosphoribosyl-AMP + Diphosphate (R04035, EC 3.6.1.31). Catalysed by phosphoribosyl-ATP pyrophosphohydrolase: JT25_009955.
Step 3: Phosphoribosyl-AMP => 5-(5-Phospho-D-ribosylaminoformimino)-1-(5-phosphoribosyl)-imidazole-4-carboxamide. Phosphoribosyl-AMP + H2O <=> 5-(5-Phospho-D-ribosylaminoformimino)-1-(5-phosphoribosyl)-imidazole-4-carboxamide (R04037, EC 3.5.4.19). Catalysed by phosphoribosyl-AMP cyclohydrolase: hisI (JT25_007595).
Step 4: 5-(5-Phospho-D-ribosylaminoformimino)-1-(5-phosphoribosyl)-imidazole-4-carboxamide <=> N-(5'-Phospho-D-1'-ribulosylformimino)-5-amino-1-(5''-phospho-D-ribosyl)-4-imidazolecarboxamide (R04640, EC 5.3.1.16). Catalysed by phosphoribosylformimino-5-aminoimidazole carboxamide ribotide isomerase: JT25_007605, JT25_019355.
Step 5: N-(5'-Phospho-D-1'-ribulosylformimino)-5-amino-1-(5''-phospho-D-ribosyl)-4-imidazolecarboxamide => D-erythro-1-(Imidazol-4-yl)glycerol 3-phosphate. N-(5'-Phospho-D-1'-ribulosylformimino)-5-amino-1-(5''-phospho-D-ribosyl)-4-imidazolecarboxamide + L-Glutamine <=> D-erythro-1-(Imidazol-4-yl)glycerol 3-phosphate + 1-(5'-Phosphoribosyl)-5-amino-4-imidazolecarboxamide + L-Glutamate (R04558, EC 4.3.2.10). Catalysed by imidazole glycerol-phosphate synthase subunit HisF: JT25_007600; imidazole glycerol-phosphate synthase subunit HisH: hisH (JT25_007610).
Step 6: D-erythro-1-(Imidazol-4-yl)glycerol 3-phosphate => 3-(Imidazol-4-yl)-2-oxopropyl phosphate. D-erythro-1-(Imidazol-4-yl)glycerol 3-phosphate <=> 3-(Imidazol-4-yl)-2-oxopropyl phosphate + H2O (R03457, EC 4.2.1.19). Catalysed by imidazoleglycerol-phosphate dehydratase: JT25_007615.
Step 7: 3-(Imidazol-4-yl)-2-oxopropyl phosphate <=> L-Histidinol phosphate. L-Histidinol phosphate + 2-Oxoglutarate <=> 3-(Imidazol-4-yl)-2-oxopropyl phosphate + L-Glutamate (R03243, EC 2.6.1.9). Catalysed by histidinol-phosphate aminotransferase: JT25_007290, JT25_021220.
Step 8: L-Histidinol phosphate => L-Histidinol. L-Histidinol phosphate + H2O <=> L-Histidinol + Orthophosphate (R03013, EC 3.1.3.15). Catalysed by histidinol-phosphatase: JT25_017255.
Step 9: L-Histidinol => L-Histidinal. L-Histidinol + NAD+ <=> L-Histidinal + NADH + H+ (R03012, EC 1.1.1.23). Catalysed by histidinol dehydrogenase: JT25_007270.
Step 10: L-Histidinal => L-Histidine. L-Histidinal + H2O + NAD+ <=> L-Histidine + NADH + H+ (R01163, EC 1.1.1.23). Catalysed by histidinol dehydrogenase: JT25_007270.

[Further reactions]
* L-Glutamate + L-Cysteine => gamma-L-Glutamyl-L-cysteine. ATP + L-Glutamate + L-Cysteine <=> ADP + Orthophosphate + gamma-L-Glutamyl-L-cysteine (R00894, EC 6.3.2.2). Catalysed by glutamate---cysteine ligase: JT25_015555.
* N-Methylhistamine => Methylimidazole acetaldehyde. N-Methylhistamine + H2O + Oxygen <=> Methylimidazole acetaldehyde + Ammonia + Hydrogen peroxide (R04674, EC 1.4.3.4). Catalysed by monoamine oxidase: JT25_002500, JT25_019805.

[Modules complete in this genome]
* Histidine biosynthesis, PRPP => histidine (M00026)
